One subsystem of Hypericibacter-adhaerens (paromita98/RECONSTRUCTION-OF-GENOME-SCALE-METABOLIC-MODEL), a genome-scale metabolic model of Hypericibacter adhaerens: 6 reactions and 3 genes.

1. Isocitrate:NAD+ oxidoreductase (decarboxylating), EC 1.1.1.87, 1.1.1.286
   NAD + Isocitrate → CO2 + NADH + 2-Oxoglutarate  (cytosol)
   Genes: NZ_CP042582_1_3213903_3212848

2. N6-(L-1,3-Dicarboxypropyl)-L-lysine:NAD+ oxidoreductase (L-lysine-forming), EC 1.5.1.7
   H2O + NAD + Saccharopine ⇌ H+ + NADH + 2-Oxoglutarate + L-Lysine  (cytosol)
   Genes: NZ_CP042582_1_5033158_5034201

3. L-2-Aminoadipate:2-oxoglutarate aminotransferase, EC 2.6.1.39
   2-Oxoglutarate + L-2-Aminoadipate ⇌ L-Glutamate + 2-Oxoadipate  (cytosol)
   Genes: NZ_CP042582_1_962494_961328

4. (1R,2S)-1-hydroxybutane-1,2,4-tricarboxylate:NAD+ oxidoreductase (decarboxylating), EC 1.1.1.87, 1.1.1.286
   NAD + Homoisocitrate → CO2 + NADH + 2-Oxoadipate  (cytosol)
   Genes: NZ_CP042582_1_3213903_3212848

5. Isocitrate:NAD+ oxidoreductase (decarboxylating), EC 1.1.1.87, 1.1.1.286
   NAD + D-threo-Isocitric acid → CO2 + NADH + 2-Oxoglutarate  (cytosol)
   Genes: NZ_CP042582_1_3213903_3212848

6. Isocitrate:NAD+ oxidoreductase (decarboxylating), EC 1.1.1.87, 1.1.1.286
   NAD + D-erythro-Isocitric acid → CO2 + NADH + 2-Oxoglutarate  (cytosol)
   Genes: NZ_CP042582_1_3213903_3212848

Genes: NZ_CP042582_1_3213903_3212848, NZ_CP042582_1_5033158_5034201, NZ_CP042582_1_962494_961328

Subsystem: L-lysine biosynthesis IV